Pentose and glucuronate interconversion in Brucella oryzae

Class: Carbohydrate metabolism. Proteins placed by automatic annotation (unreviewed entries).

Member: mannonate dehydratase (EC 4.2.1.8). Genes: uxuA (C3731_08795, A0A2S7J0Y3)
  D-mannonate = 2-dehydro-3-deoxy-D-gluconate + H2O [RHEA:20097]
